A KEGG organism pathway
Organism: Rhodococcus triatomae (Prokaryotes > Bacteria > Actinomycetota > Rhodococcus)
Derived from the reference map by orthology, which does not show that the pathway is active here.

## Reactions
  1-Hydroxymethylnaphthalene => 1-Naphthaldehyde. 1-Hydroxymethylnaphthalene + NAD+ <=> 1-Naphthaldehyde + NADH + H+ (R06917, EC 1.1.1.1). Catalysed by S-(hydroxymethyl)glutathione dehydrogenase / alcohol dehydrogenase: G4H71_01340; alcohol dehydrogenase, propanol-preferring: G4H71_08835, adhP (G4H71_10195), G4H71_22140.
  (2-Naphthyl)methanol => 2-Naphthaldehyde. (2-Naphthyl)methanol + NAD+ <=> 2-Naphthaldehyde + NADH + H+ (R06927, EC 1.1.1.1). Catalysed by S-(hydroxymethyl)glutathione dehydrogenase / alcohol dehydrogenase: G4H71_01340; alcohol dehydrogenase, propanol-preferring: G4H71_08835, adhP, G4H71_22140.

## Compounds on the reference map, across all species
Catechol; Succinyl-CoA; 2,5-Dihydroxybenzoate; Salicylate; Naphthalene; (2-Naphthyl)methanol; 2,3-Dihydroxytoluene; Naphthalene-1,2-diol; 1-Hydroxy-2-naphthoate; cis-1,2-Dihydronaphthalene-1,2-diol; Salicylaldehyde; trans-o-Hydroxybenzylidenepyruvate; 2-Hydroxychromene-2-carboxylate; 4-Methylcatechol; 1-Methylnaphthalene; cis-1,2-Dihydroxy-1,2-dihydro-8-methylnaphthalene; 1,2-Dihydroxy-8-methylnaphthalene; 2-Hydroxy-8-methylchromene-2-carboxylate; 2-Hydroxy-3-methylbenzalpyruvate; 3-Methylsalicylaldehyde; 3-Methylsalicylate; 1-Hydroxymethylnaphthalene; 1-Naphthaldehyde; 1-Naphthoic acid; cis-1,2-Dihydroxy-1,2-dihydro-8-carboxynaphthalene; 1,2-Dihydroxy-8-carboxynaphthalene; 2-Carboxy-2-hydroxy-8-carboxychromene; 2-Hydroxy-3-carboxybenzalpyruvate; 3-Formylsalicylic acid; 2-Hydroxyisophthalic acid; 2-Methylnaphthalene; 2-Naphthaldehyde; 4-Formylsalicylic acid; 2-Naphthoic acid; cis-1,2-Dihydroxy-1,2-dihydro-7-methylnaphthalene; 4-Methylsalicylate; cis-1,2-Dihydroxy-1,2-dihydro-7-hydroxymethylnaphthalene; 1,2-Dihydroxy-7-hydroxymethylnaphthalene; 2-Hydroxy-7-hydroxymethylchromene-2-carboxylate; 2-Hydroxy-4-hydroxymethylbenzalpyruvate; 4-Hydroxymethylsalicylaldehyde; 4-Hydroxymethylsalicylate; 4-Hydroxymethylcatechol; 5,6,7,8-Tetrahydro-2-naphthoic acid; cis-2-Carboxycyclohexyl-acetic acid; Decahydro-2-naphthoic acid; Tetralin; 2-Naphtylmethylsuccinic acid; Naphthyl-2-methyl-succinyl-CoA; Naphthyl-2-methylene-succinyl-CoA; Naphthyl-2-hydroxymethyl-succinyl CoA; Naphthyl-2-oxomethyl-succinyl-CoA; 2-Naphthoyl-CoA; 1,6-Naphthalenedisulfonic acid; 2,6-Naphthalenedisulfonic acid; 1,2-Dihydroxynaphthalene-6-sulfonate; (Z)-4-(2-Hydroxy-5-sulfonatophenyl)-2-oxo-3-butenoate; 5-Sulfosalicylate; 1-Naphthalenesulfonic acid; 2-Naphthalenesulfonic acid

Name of this pathway: Naphthalene degradation - Rhodococcus triatomae
KEGG pathway rtm00626
Class: Metabolism > Xenobiotics biodegradation and metabolism

## Related pathways
  Tyrosine metabolism; Benzoate degradation; Xylene degradation
